External stimuli response > toxic compounds > arsenic > vacuolar sequestration
Utricularia gibba, MapMan bin assignment (PLAZA 5.0)

Identifier: 26.7.2.4
Parent bin: External stimuli response > toxic compounds > arsenic
Child terms with annotated genes: External stimuli response > toxic compounds > arsenic > vacuolar sequestration > glutathione S-conjugate transporter (2)

External stimuli response > toxic compounds > arsenic > vacuolar sequestration > glutathione S-conjugate transporter (2):
- unitig_748.g7813
- unitig_749.g13806
